Tetrahydrobiopterin biosynthesis in Brugia malayi

Class: Cofactor biosynthesis. Proteins placed by automatic annotation (unreviewed entries).

Other members. Genes: bma-ptps-1 (Bm1701, A0A0J9XZ88)
